Organism: Streptomyces clavuligerus. Proteins placed by automatic annotation (unreviewed entries).

Member: cytochrome-c oxidase (EC 7.1.1.9). Genes: coxa (SCLAV_1371, B5GUX8), ctaD (SCLAV_0965, B5H293)
  4 Fe(II)-[cytochrome c] + O2 + 8 H(+)(in) = 4 Fe(III)-[cytochrome c] + 2 H2O + 4 H(+)(out) [RHEA:11436]

Pathway: oxidative phosphorylation (energy metabolism) in Streptomyces clavuligerus.
